Fatty acid biosynthesis in Sphingobium vermicomposti

Class: Lipid metabolism. Proteins placed by automatic annotation (unreviewed entries).

Member: enoyl-[acyl-carrier-protein] reductase (NADH) (EC 1.3.1.9). Genes: FHS54_000713 (A0A846M6P4)
  a 2,3-saturated acyl-[ACP] + NAD(+) = a (2E)-enoyl-[ACP] + NADH + H(+) [RHEA:10240]
Member: beta-ketoacyl-[acyl-carrier-protein] synthase III (EC 2.3.1.180). Genes: fabH (FHS54_002488, A0A846M6K7)
  malonyl-[ACP] + acetyl-CoA + H(+) = 3-oxobutanoyl-[ACP] + CO2 + CoA [RHEA:12080]
Member: 3-oxoacyl-[acyl-carrier-protein] reductase (EC 1.1.1.100). Genes: FHS54_001710 (A0A846M9F1)
  a (3R)-hydroxyacyl-[ACP] + NADP(+) = a 3-oxoacyl-[ACP] + NADPH + H(+) [RHEA:17397]
Member: beta-ketoacyl-[acyl-carrier-protein] synthase I (EC 2.3.1.41); beta-ketoacyl-[acyl-carrier-protein] synthase II (EC 2.3.1.179). Genes: FHS54_001707 (A0A846M7Q6)
  a fatty acyl-[ACP] + malonyl-[ACP] + H(+) = a 3-oxoacyl-[ACP] + holo-[ACP] + CO2 [RHEA:22836]
  (9Z)-hexadecenoyl-[ACP] + malonyl-[ACP] + H(+) = 3-oxo-(11Z)-octadecenoyl-[ACP] + holo-[ACP] + CO2 [RHEA:55040]
Other members. Genes: acpP (FHS54_001708, A0A846M4A5), FHS54_002219 (A0A846M993)
